Organism: Amborella trichopoda
Source: MapMan bin assignment (PLAZA 5.0)

Peptide chain release factor (2):
ATR0796G161, ATR0706G178

Peptide chain release factor (3):
ATR0706G206, ATR0721G134, ATR0743G112

Ribosome recycling factor (2):
ATR0332G009, ATR0736G042

MapMan bin: Protein biosynthesis > organelle machinery > translation termination
Identifier: 17.7.5
Parent bin: Protein biosynthesis > organelle machinery
Child terms with annotated genes: Protein biosynthesis > organelle machinery > translation termination > peptide chain release factor (PrfA) (2); Protein biosynthesis > organelle machinery > translation termination > peptide chain release factor (PrfB) (3); Protein biosynthesis > organelle machinery > translation termination > ribosome recycling factor (RRF) (2)
